Pyridoxine 5'-phosphate biosynthesis in Polymorphobacter multimanifer

Class: Cofactor biosynthesis. Proteins placed by automatic annotation (unreviewed entries).

Sub-pathway: pyridoxine 5'-phosphate from D-erythrose 4-phosphate
Step 4 of 5: 4-hydroxythreonine-4-phosphate dehydrogenase (EC 1.1.1.262). Genes: pdxA (FHS79_000117, A0A841L0V4)
  4-(phosphooxy)-L-threonine + NAD(+) = 3-amino-2-oxopropyl phosphate + CO2 + NADH [RHEA:32275]
Step 5 of 5: pyridoxine 5'-phosphate synthase (EC 2.6.99.2). Genes: pdxJ (FHS79_000348, A0A841L8M8)
  3-amino-2-oxopropyl phosphate + 1-deoxy-D-xylulose 5-phosphate = pyridoxine 5'-phosphate + phosphate + 2 H2O + H(+) [RHEA:15265]
